Organism: Xylaria flabelliformis. Proteins placed by automatic annotation (unreviewed entries).

Other members. Genes: FHL15_008935 (A0A553HQI9), FHL15_001390 (A0A553IBQ8)

Pathway: protein neddylation (protein modification) in Xylaria flabelliformis.
